Organism: Amborella trichopoda
Source: MapMan bin assignment (PLAZA 5.0)

Genes assigned to this bin (1):
- ATR0737G165

MapMan bin: RNA biosynthesis > RNA polymerase II-dependent transcription > transcription co-activation > TFIId complex > component TAF11
Identifier: 15.3.4.2.7
Parent bin: RNA biosynthesis > RNA polymerase II-dependent transcription > transcription co-activation > TFIId complex
